Organism: Rattus norvegicus (translated from human by orthology)
Evidence: text mining, prediction, high-throughput screens or automatic expansion of pathway diagrams; not curated as such by hand

Text-mined or predicted regulation:
1. Transcription factors without a cited paper, each regulates transcription of [this gene product]: A0A8I5ZMQ8, A6IHU9, Egr1, Fos, Foxa1, Foxp1, Gata2, Gata3, Hnf4a, Tfap2c, Tp53 [PAZAR, DoRothEA confidence D]

Target: Tspan11
Identifier: Q568Y5
Protein name: Tetraspanin-11